Virion - Flavivirus and Alphavirus - Rhinopithecus bieti (black snub-nosed monkey)
KEGG pathway rbb03264
Organism: Rhinopithecus bieti (black snub-nosed monkey) (Eukaryotes > Animals > Mammals > Primates)
Genes are placed on KEGG's reference pathway by orthology. The organism may not use every step.
Class: Genetic Information Processing > Information processing in viruses

Genes
- TYRO3 (108544353): LOW QUALITY PROTEIN: tyrosine-protein kinase receptor TYRO3 [K05116; EC 2.7.10.1]
- 108534530: CD209 antigen isoform X1 [K06563]
- 108534603: CD209 antigen-like protein 2 isoform X1 [K06563]
- PHB1 (108516483): prohibitin [K17080]
- 108534534: prohibitin-like [K17080]
- 108541432: LOW QUALITY PROTEIN: prohibitin-like [K17080]
- HAVCR1 (108516775): hepatitis A virus cellular receptor 1 isoform X1 [K20413]
- MXRA8 (108544198): matrix remodeling-associated protein 8 [K24402]
